Lipids in Microbacterium luticocti DSM 19459
Subsystem of EMBL GEMs Microbacterium luticocti DSM 19459, a genome-scale metabolic model of Microbacterium luticocti DSM 19459. It holds 5 reactions and 4 genes.
The model file names no subsystems; reactions are grouped by the subsystem or pathway that their identifiers have in BiGG, VMH, KEGG or MetaCyc, so a group may be only a fragment of its pathway.

1. Acetyl CoA C acyltransferase  decanoyl CoA, EC 2.3.1.16
   Acetyl-CoA + Decanoyl CoA <-> 3-Oxododecanoyl-CoA + CoA  (cytosol)
   Genes: WP_029144879.1

2. Acetyl CoA C acyltransferase  dodecanoyl CoA
   Acetyl-CoA + Dodecanoyl CoA n C120CoA <-> 3-Oxotetradecanoyl-CoA + CoA  (cytosol)
   Genes: WP_029144879.1

3. Acyl CoA dehydrogenase  2 methylbutnoyl CoA, EC 1.3.99.2
   O2 + 2 2-Methylbutanoyl-CoA -> 2 H2O + 2 Trans-2-Methylbut-2-enoyl-CoA  (cytosol)
   Genes: WP_029145045.1 or WP_029145994.1

4. Acyl CoA dehydrogenase  decanoyl CoA, EC 1.1.1, 1.3.99.3
   NAD+ + Decanoyl CoA <-> Trans-Dec-2-enoyl-CoA + H+ + NADH  (cytosol)
   Genes: WP_029144901.1

5. Acyl CoA dehydrogenase  dodecanoyl CoA
   NAD+ + Dodecanoyl CoA n C120CoA <-> H+ + NADH + Trans Dodec 2 enoyl CoA  (cytosol)
   Genes: WP_029144901.1